(S)-3-hydroxy-3-methylglutaryl-CoA degradation in Oceanisphaera profunda

Class: Metabolic intermediate metabolism. Proteins placed by automatic annotation (unreviewed entries).

Sub-pathway: acetoacetate from (S)-3-hydroxy-3-methylglutaryl-CoA
Step 1 of 1: hydroxymethylglutaryl-CoA lyase (EC 4.1.3.4). Genes: CBP31_04670 (A0A1Y0D483)
  (3S)-3-hydroxy-3-methylglutaryl-CoA = acetoacetate + acetyl-CoA [RHEA:24404]
